Organism: Zoogloea oleivorans. Proteins placed by automatic annotation (unreviewed entries).

Sub-pathway: dinitrogen from nitrate
Step 4 of 4: nitrous-oxide reductase (EC 1.7.2.4). Genes: nosZ (ETQ85_07645, A0A6C2D2P2)
  N2 + 2 Fe(III)-[cytochrome c] + H2O = nitrous oxide + 2 Fe(II)-[cytochrome c] + 2 H(+) [RHEA:43108]

Pathway: nitrate reduction (denitrification) (nitrogen metabolism) in Zoogloea oleivorans.
